Glycine biosynthesis in Salipaludibacillus neizhouensis

Class: Amino-acid biosynthesis. Proteins placed by automatic annotation (unreviewed entries).

Sub-pathway: glycine from L-serine
Step 1 of 1: glycine hydroxymethyltransferase (EC 2.1.2.1). Genes: glyA (CR203_05695, A0A3A9K5W7)
  (6R)-5,10-methylene-5,6,7,8-tetrahydrofolate + glycine + H2O = (6S)-5,6,7,8-tetrahydrofolate + L-serine [RHEA:15481]
